# Photosynthesis > photorespiration > glycine decarboxylase complex > glycine dehydrogenase component P-protein

Organism: Glycine max
Source: MapMan bin assignment (MapMan store resource 533)

Genes assigned to this bin (4):
- LOC100777528 (glycine dehydrogenase (decarboxylating), mitochondrial)
- LOC100795673 (glycine dehydrogenase (decarboxylating), mitochondrial)
- LOC100814366 (glycine dehydrogenase (decarboxylating), mitochondrial)
- LOC100819714 (glycine dehydrogenase (decarboxylating), mitochondrial)

Identifier: 1.3.4.1
Parent bin: Photosynthesis > photorespiration > glycine decarboxylase complex
